Organism: Marinobacter lutaoensis. Proteins placed by automatic annotation (unreviewed entries).

Sub-pathway: UDP-N-acetyl-alpha-D-glucosamine from N-acetyl-alpha-D-glucosamine 1-phosphate
Step 1 of 1: UDP-N-acetylglucosamine diphosphorylase (EC 2.7.7.23); glucosamine-1-phosphate N-acetyltransferase (EC 2.3.1.157). Genes: glmU (BTO32_05980, A0A1V2DVP0)
  N-acetyl-alpha-D-glucosamine 1-phosphate + UTP + H(+) = UDP-N-acetyl-alpha-D-glucosamine + diphosphate [RHEA:13509]
  alpha-D-glucosamine 1-phosphate + acetyl-CoA = N-acetyl-alpha-D-glucosamine 1-phosphate + CoA + H(+) [RHEA:13725]

Pathway: UDP-N-acetyl-alpha-D-glucosamine biosynthesis (nucleotide-sugar biosynthesis) in Marinobacter lutaoensis.
